Organism: Glycine max
Source: MapMan bin assignment (MapMan store resource 533)

Genes assigned to this bin (1):
- LOC100806500 (NADP-dependent D-sorbitol-6-phosphate dehydrogenase-like)

MapMan bin: Carbohydrate metabolism > sorbitol metabolism > aldose 6-phosphate reductase
Identifier: 3.5.1
Parent bin: Carbohydrate metabolism > sorbitol metabolism
